Alzheimer's disease
Gallus gallus pathway, WikiPathways WP5124
This pathway was inferred from Homo sapiens pathway WP5124.gpml (WP5124_r142379) with a 82.0% conversion rate.
Classified as: disease pathway; Alzheimer's disease; neuron; Alzheimer's disease pathway

This pathway displays current genes, proteolytic events and other processes associated with the progression of Alzheimer's disease. Note: mitochondrial associated genes Cx I through Cx V are not currently included, as these correspond to over a hundred distinct factors. 

Adapted from KEGG.

Steps of the pathway (the order is not curated; it follows the arrows of the diagram):
1. APP -> APP (dashed line)
2. APP -> APP [neuron] (catalysed by (PSENEN, PSEN1, NCSTN, APH1A, PSEN2, APH1B); dashed line)
3. MAPT [neuron] => Neurofibrillary tangles [neuron]
4. Neurofibrillary tangles [neuron] -| Cx I [mitochondria]
5. APP is linked to NAE1 [neuron]
6. APP is linked to APBB1 [neuron]
7. APP -| GAPDH [neuron]
8. APP -> APP [neuron] + APP (catalysed by BACE1 [neuron]; dashed line)
9. NAE1 [neuron] -> [Apoptosis] [neuron] (dashed line)
10. APBB1 [neuron] -> [APP processing] [neuron] (dashed line)
11. GAPDH [neuron] -> Decreased energy production? [neuron] (dashed line)
12. APP [neuron] -> Amyloid beta (beta-amyloid protein 40, beta-amyloid protein 42) (dashed line)
13. APP [neuron] -> APP intracellular domain [neuron] (catalysed by (PSENEN, PSEN1, NCSTN, APH1A, PSEN2, APH1B); dashed line)
14. Amyloid beta (beta-amyloid protein 40, beta-amyloid protein 42) -> Oligomeric intracellular AB (beta-amyloid protein 40, beta-amyloid protein 42) (dashed line)
15. Amyloid beta (beta-amyloid protein 40, beta-amyloid protein 42) -> Degradation (catalysed by IDE (itself inhibited by Sequestration of IDE), MME; dashed line)
16. Amyloid beta (beta-amyloid protein 40, beta-amyloid protein 42) -> (LPL, APOE)
17. Amyloid beta (beta-amyloid protein 40, beta-amyloid protein 42) -> Oligomeric amyloid beta (beta-amyloid protein 40, beta-amyloid protein 42) (dashed line)
18. Oligomeric intracellular AB (beta-amyloid protein 40, beta-amyloid protein 42) -| Cx IV [mitochondria]
19. Oligomeric intracellular AB (beta-amyloid protein 40, beta-amyloid protein 42) -| HSD17B10 [mitochondria]
20. Oligomeric intracellular AB (beta-amyloid protein 40, beta-amyloid protein 42) => PPID [mitochondria]
21. Cx IV [mitochondria] -> ATP depletion; Fall in mitochondrial membrane potential; Increased ROS (dashed line)
22. ATP depletion; Fall in mitochondrial membrane potential; Increased ROS -> Cell death [neuron] (dashed line)
23. HSD17B10 [mitochondria] -> ATP depletion; Fall in mitochondrial membrane potential; Increased ROS (dashed line)
24. (LPL, APOE) -> LRP1 (PMID 30741722)
25. LRP1 -> Concentrated into endosome/lysosome [neuron] (dashed line)
26. Concentrated into endosome/lysosome [neuron] -> AB aggregation [neuron]
27. Oligomeric amyloid beta (beta-amyloid protein 40, beta-amyloid protein 42) -> (FAS, TNFRSF1A)
28. Oligomeric amyloid beta (beta-amyloid protein 40, beta-amyloid protein 42) -> GPCR
29. Oligomeric amyloid beta (beta-amyloid protein 40, beta-amyloid protein 42) -> Aggr. amyloid
30. Oligomeric amyloid beta (beta-amyloid protein 40, beta-amyloid protein 42) -> GRIN1:GRIN2A:GRIN2B:GRIN2C:GRIN2D complex
31. Oligomeric amyloid beta (beta-amyloid protein 40, beta-amyloid protein 42) -> CACNA1C:CACNA1D:CACNA1F:CACNA1S complex
32. Oligomeric amyloid beta (beta-amyloid protein 40, beta-amyloid protein 42) -> Senile plaque (dashed line)
33. Oligomeric amyloid beta (beta-amyloid protein 40, beta-amyloid protein 42) -> CHRNA7 [neuron]
34. Oligomeric amyloid beta (beta-amyloid protein 40, beta-amyloid protein 42) -> (DKK1, DKK2, DKK4) (dashed line)
35. Oligomeric amyloid beta (beta-amyloid protein 40, beta-amyloid protein 42) -> RAGE [neuron]
36. Oligomeric amyloid beta (beta-amyloid protein 40, beta-amyloid protein 42) -> Hydrogen peroxide (also taking part, side not shown in the drawing: Fe²⁺, Cu⁺)
37. (FAS, TNFRSF1A) -> FADD [neuron]
38. FADD [neuron] -> CASP8 [neuron]
39. CASP8 [neuron] -> BID [neuron]
40. CASP8 [neuron] -> CASP3 [neuron]
41. CASP3 [neuron] -> Cell death [neuron] (dashed line)
42. GPCR -> GNAQ [neuron]
43. GNAQ [neuron] -> (PLCB1, PLCB2, PLCB3, PLCB4)
44. (PLCB1, PLCB2, PLCB3, PLCB4) -> IP3 [neuron]
45. IP3 [neuron] -> (ITPR1, ITPR2, ITPR3)
46. (ITPR1, ITPR2, ITPR3) -> Ca²⁺ [neuron]
47. Ca²⁺ [neuron] -> Ca²⁺ [mitochondria] (catalysed by MCU [mitochondria]; dashed line)
48. Ca²⁺ [neuron] -> (CALM1, CALM2, CALM3, CALML3, CALML5, CALML4, CALML6)
49. Ca²⁺ [neuron] -> MAPK3 (dashed line)
50. Ca²⁺ [neuron] -> PPP3CA:PPP3CB:PPP3CC:PPP3R1:PPP3R2 complex
51. Ca²⁺ [neuron] -> (CAPN1, CAPN2)
52. Ca²⁺ [neuron] -> NOS1 [neuron]
53. (CALM1, CALM2, CALM3, CALML3, CALML5, CALML4, CALML6) -> (PPP3CA, PPP3CB, PPP3CC, PPP3R1, PPP3R2)
54. (PPP3CA, PPP3CB, PPP3CC, PPP3R1, PPP3R2) -> BAD {P} [neuron]
55. MAPK3 -> CASP3 [neuron]
56. PPP3CA:PPP3CB:PPP3CC:PPP3R1:PPP3R2 complex -> GSK3B [neuron]
57. GSK3B [neuron] -> MAPT {P} [neuron] (PMID 27807401)
58. MAPT {P} [neuron] -> (Tau-p)n [neuron] (dashed line)
59. (Tau-p)n [neuron] -> Paired helical filaments [neuron] (dashed line)
60. (Tau-p)n [neuron] -| Microtubule (TUBA1B, TUBA3E, TUBA3D, TUBA8B, TUBAL3, TUBA3C, TUBA1A, TUBA1C, TUBB3, TUBB4A, TUBB4B, TUBB, TUBB8, TUBB2B, TUBB2A, TUBB1, TUBB6)
61. Paired helical filaments [neuron] -> Neurofibrillary tangles [neuron] (dashed line)
62. Neurofibrillary tangles [neuron] -> Cell death [neuron] (dashed line)
63. NOS1 [neuron] -> NO [neuron]
64. NO [neuron] -> ONOO- [neuron]
65. ONOO- [neuron] -> Mitochondrial dysfunction ([Protein oxidation], [Apoptosis], [DNA damage], [Inflammation], [Lipid peroxidation]) (dashed line)
66. Mitochondrial dysfunction ([Protein oxidation], [Apoptosis], [DNA damage], [Inflammation], [Lipid peroxidation]) -> Cell death [neuron] (dashed line)
67. GRIN1:GRIN2A:GRIN2B:GRIN2C:GRIN2D complex catalyses GRIN2D [neuron]
68. Senile plaque -> cell
69. (DKK1, DKK2, DKK4) -| Wnt (WNT3A, WNT7A, WNT11, WNT1, WNT5B, WNT2, WNT2B, WNT6, WNT5A, WNT16, WNT4, WNT3, WNT10B, WNT7B, WNT10A) (PMID 27807401)
70. Wnt (WNT3A, WNT7A, WNT11, WNT1, WNT5B, WNT2, WNT2B, WNT6, WNT5A, WNT16, WNT4, WNT3, WNT10B, WNT7B, WNT10A) -> (FZD3, FZD8, LRP5, FZD10, FZD7, SFRP4, FZD1, LRP6, FZD6, FZD5, FZD9, FZD2)
71. (FZD3, FZD8, LRP5, FZD10, FZD7, SFRP4, FZD1, LRP6, FZD6, FZD5, FZD9, FZD2) -> DVL3:FRAT1:2xCSNK1E:DVL2:DVL1:FRAT2 complex
72. DVL3:FRAT1:2xCSNK1E:DVL2:DVL1:FRAT2 complex -| GSK3B [neuron]
73. GSK3B [neuron] -> MAPT {P} [neuron]
74. GSK3B [neuron] -| CTNNB1 {P at Thr41, P at Ser33, P at Ser37} [neuron]
75. RAGE [neuron] -> (N-RAS, KRAS, H-RAS)
76. RAGE [neuron] -> (CYBB, NOX1, NOX4)
77. (N-RAS, KRAS, H-RAS) -> (RAF1, ARAF, BRAF)
78. (RAF1, ARAF, BRAF) -> (MAP2K1 {P at Ser222, P at Ser218}, MAP2K2 {P at Ser226, P at Ser222})
79. (MAP2K1 {P at Ser222, P at Ser218}, MAP2K2 {P at Ser226, P at Ser222}) -> (MAPK3 {P at Thr185, P at Tyr187}, MAPK3 {P at Tyr204, P at Thr202})
80. (MAPK3 {P at Thr185, P at Tyr187}, MAPK3 {P at Tyr204, P at Thr202}) -> (NFKB1, RELA)
81. (NFKB1, RELA) -> (NOS2, TNF, IL1A, IL1B, PTGS2, IL6, CSF1)
82. (NOS2, TNF, IL1A, IL1B, PTGS2, IL6, CSF1) -> Reduction in LTP [neuron]
83. (CYBB, NOX1, NOX4) -> Superoxide [neuron]
84. Superoxide [neuron] -> (NFKB1, RELA)
85. Hydrogen peroxide -> Neuronal Injury [neuron] (dashed line)
86. APP intracellular domain [neuron] -> ([Induction of apoptosis], [Modulation of gene expression]) (dashed line)
87. ([Induction of apoptosis], [Modulation of gene expression]) -> Cell death [neuron] (dashed line)
88. Insulin resistance -> Hyperinsulinemia
89. Hyperinsulinemia -> Sequestration of IDE
90. (RTN3, RTN4) -| BACE1 [neuron]
91. MPTP (PPIF:SLC25A4:SLC25A5:SLC25A6:VDAC1:VDAC2:VDAC3:SLC25A31 complex) -> CYCS [neuron] (promoted by BAD {P} [neuron], BID [neuron]; dashed line)
92. CYCS [neuron] -> CASP9 [neuron]
93. CASP9 [neuron] -> CASP3 [neuron]
94. APAF1 [neuron] -> CASP9 [neuron]
95. Ca²⁺ -> Ca²⁺ [neuron] + ER stress [neuron] + IL1B + TNF (promoted by Anterograde cargo)
96. SNCA -> SNCA (dashed line)
97. SNCA -> Senile plaque (dashed line)
98. Ca²⁺ [neuron] -> Ca²⁺ [neuron] (catalysed by (ATP2A2, ATP2A1, ATP2A3); PMID 29890840)
99. (PSEN1, PSEN2) -> RYR3 [neuron]
100. (PSEN1, PSEN2) -> (ITPR1, ITPR2, ITPR3)
101. (PSEN1, PSEN2) -| EIF2AK3 [neuron]
102. (PSEN1, PSEN2) -| ERN1 [neuron]
103. (PSEN1, PSEN2) -| ATF6 [neuron] (dashed line)
104. RYR3 [neuron] -> Ca²⁺ [neuron]
105. EIF2AK3 [neuron] -> EIF2S1 [neuron]
106. EIF2S1 [neuron] -> ATF4 [neuron]
107. ATF4 [neuron] -> Antioxidant responses Amino acid metabolism (DDIT3)
108. ERN1 [neuron] -> XBP1 [neuron]
109. ERN1 [neuron] is linked to TRAF2 [neuron]
110. XBP1 [neuron] -> ER chaperones ERAD [neuron]
111. TRAF2 [neuron] -> MAP3K5 [neuron]
112. MAP3K5 [neuron] -> MAP2K7 [neuron]
113. MAP2K7 [neuron] -> (MAPK8 {P at Tyr185, P at Thr183}, MAPK10 {P at Ser407}, MAPK9 {P at Thr183, P at Ser407, P at Thr404})
114. (MAPK8 {P at Tyr185, P at Thr183}, MAPK10 {P at Ser407}, MAPK9 {P at Thr183, P at Ser407, P at Thr404}) -> Cell death [neuron] (dashed line)
115. ATF6 [neuron] -> ATF6 [neuron]
116. ATF6 [neuron] -> ER chaperones (DDIT3, XBP1)
117. (beta-amyloid protein 40, beta-amyloid protein 42) -| 20S proteasome catalytic core (p45); 19S regulator (PSMA2:PSMB1:PSMA5:PSMB4:PSMB2:PSMA3:PSMA7:PSMA1:PSMB6:PSMA6:PSMB5:PSMA4:PSMB7:PSMB3:PSMA8:PSMD8:SHFM1:PSMD1:PSMC6:PSMC5:PSMC4:PSMC3:PSMC2:PSMC1:PSMD7:PSMD6:ADRM1:PSMD4:PSMD3:PSMD2:PSMD14:PSMD13:PSMD12:PSMD9 complex)
118. 20S proteasome catalytic core (p45); 19S regulator (PSMA2:PSMB1:PSMA5:PSMB4:PSMB2:PSMA3:PSMA7:PSMA1:PSMB6:PSMA6:PSMB5:PSMA4:PSMB7:PSMB3:PSMA8:PSMD8:SHFM1:PSMD1:PSMC6:PSMC5:PSMC4:PSMC3:PSMC2:PSMC1:PSMD7:PSMD6:ADRM1:PSMD4:PSMD3:PSMD2:PSMD14:PSMD13:PSMD12:PSMD9 complex) -> ER stress [neuron] (dashed line)
119. ER stress [neuron] -> CASP14 [neuron] (dashed line)
120. CASP14 [neuron] -> CASP3 [neuron]
121. Ca²⁺ [neuron] -> Ca²⁺ [neuron] (catalysed by (PSEN1, PSEN2))
122. Ca²⁺ -> Ca²⁺ [neuron] (catalysed by CACNA1C:CACNA1D:CACNA1F:CACNA1S complex)
123. Ca²⁺ -> Ca²⁺ [neuron] (catalysed by CHRNA7 [neuron])
124. (beta-amyloid protein 40, beta-amyloid protein 42) -> MAP3K5 [neuron]
125. CDK5R1 [neuron] cleaves CDK5R1 [neuron] (catalysed by (CAPN1, CAPN2))
126. CDK5R1 [neuron] -> MAPT {P} [neuron]
127. CDK5 [neuron] -> MAPT {P} [neuron]
128. (CASP3, CASP7) -> MAPT {P} [neuron]
129. PSEN1 [neuron] -> GSK3B [neuron]
130. GSK3B [neuron] -| Kinesin 1 (KLC3, KIF5A, KIF5B, KIF5C, KLC1, KLC2 {P at Ser608}, KLC4)
131. AGEs binds RAGE [neuron]
132. IL1B -> Neuronal Injury [neuron] (dashed line)
133. AMBRA1 [neuron] -> BECN1 {P at Ser30} [neuron]
134. (ATG2A, ATG2B) is linked to (WIPI1, WIPI2)
135. TNF binds TNFRSF1A
136. TNFRSF1A -> (EIF2AK2, MAPK8, MAPK9, MAPK10, GPR83, CHUK, IKBKB) (dashed line)
137. (EIF2AK2, MAPK8, MAPK9, MAPK10, GPR83, CHUK, IKBKB) -| (IRS2, IRS1 {P at Tyr1179, P at Tyr896, P at Tyr989}, IRS4)
138. (IRS2, IRS1 {P at Tyr1179, P at Tyr896, P at Tyr989}, IRS4) -> (PIK3CA, PIK3R1, PIK3R2, PIK3CB, PIK3CD, PIK3R3)
139. (PIK3CA, PIK3R1, PIK3R2, PIK3CB, PIK3CD, PIK3R3) -> PIP3 [neuron]
140. PIP3 [neuron] -> (AKT1, AKT2, AKT3)
141. Defective insulin signaling [neuron] -> Synaptic dysfunction [neuron] (dashed line)
142. Synaptic dysfunction [neuron] -> Impaired memory [neuron] (dashed line)
143. MTOR [neuron] -| ULK complex (ULK2:ULK1 {P at Ser638, P at Ser758}:ATG13:ATG101:RB1CC1 complex)
144. ULK complex (ULK2:ULK1 {P at Ser638, P at Ser758}:ATG13:ATG101:RB1CC1 complex) -> PI3K complex (ATG14:BECN1 {P at Ser30}:BECN1:PIK3R4:NRBF2:PIK3C3 {P at Ser249} complex)
145. PI3K complex (ATG14:BECN1 {P at Ser30}:BECN1:PIK3R4:NRBF2:PIK3C3 {P at Ser249} complex) -> PI3P [neuron]
146. PI3P [neuron] -> (WIPI1, WIPI2)
147. INS binds INSR
148. INSR -> (IRS2, IRS1 {P at Tyr1179, P at Tyr896, P at Tyr989}, IRS4)

Also drawn, without a connecting line: (CSNK2B, CSNK2A1, CSNK2A2); (CSNK1A1, CSNK1A1L); Cx II [mitochondria]; Cx III [mitochondria]; Cx V [mitochondria]; AXIN1 [neuron]; APC [neuron]; CSNK1A1L [neuron]; AXIN2 [neuron]; APC2 [neuron]; CSNK1A1 [neuron]

Gene products (237): IRS2, ATG14, APP, TNFRSF1A, ATF6, NAE1, SNCA, MAPT, RTN3, APBB1, GAPDH, ADAM10, BACE1, PSENEN, PSEN1, NCSTN, APH1A, IDE, MME, LPL, LRP1, FAS, FADD, CASP8, HSD17B10, BID, CYCS, CALM1, CALM2, CALML3, PPP3CA, PPP3CB, PPP3CC, PPP3R1, ADAM17, PSEN2, APAF1, CASP9, CASP3, GRIN1, CACNA1C, GRIN2A, GRIN2B, GRIN2C, CACNA1D, CACNA1F, CACNA1S, GNAQ, PLCB1, PLCB2, PLCB4, IL1B, MAPK3, CASP14, RYR3, ATP2A2, ATP2A1, ATP2A3, EIF2AK3, ERN1, ITPR1, ITPR2, ITPR3, CAPN1, CAPN2, CDK5R1, NOS1, CDK5, CASP7, RTN4, INS, INSR, IRS1, IRS4, PPID, MCU, AKT1, AKT2, AKT3, PIK3CA, PIK3R1, PIK3R2, PIK3CB, PIK3CD, PIK3R3, EIF2AK2, MAPK8, MAPK9, MAPK10, GPR83, CHUK, IKBKB, CHRNA7, CYBB, NOX1, NOX4, NFKB1, RELA, N-RAS, KRAS, H-RAS, RAF1, BRAF, NOS2, PTGS2, IL6, CSF1, DKK1, DKK2, DKK4, MTOR, ULK2, ULK1, ATG13, ATG101, RB1CC1, BECN1, PIK3R4, NRBF2, PIK3C3, AMBRA1, ATG2A, ATG2B, WIPI1, WIPI2, GSK3B, KLC3, KIF5A, KIF5B, KIF5C, KLC1, KLC2, KLC4, TUBA1B, TUBA3E, TUBA3D, TUBA8B, TUBAL3, TUBA3C, TUBA1A, TUBA1C, TUBB3, TUBB4B, TUBB, TUBB2B, TUBB2A, TUBB1, TUBB6, WNT3A, WNT7A, WNT11, WNT1, WNT5B, WNT2, WNT2B, WNT6, WNT5A, WNT16, WNT4, WNT3, WNT7B, WNT10A, FZD3, FZD8, LRP5, FZD10, FZD7, SFRP4, FZD1, LRP6, FZD6, FZD5, FZD9, FZD2, DVL3, CSNK1E, DVL2, DVL1, CSNK2B, CSNK2A1, CSNK2A2, APC, CSNK1A1, AXIN1, AXIN2, APC2, CTNNB1, EIF2S1, ATF4, TRAF2, MAP3K5, MAP2K7, XBP1, PSMA2, PSMB1, PSMA5, PSMB4, PSMB2, PSMA3, PSMA7, PSMA1, PSMB6, PSMA6, PSMB5, PSMA4, PSMB7, PSMB3, PSMD8, SHFM1, PSMD1, PSMC6, PSMC5, PSMC4, PSMC3, PSMC2, PSMC1, PSMD7, PSMD6, ADRM1, PSMD4, PSMD3, PSMD2, PSMD14, PSMD13, PSMD12, PSMD9, PPIF, SLC25A4, SLC25A5, SLC25A6, VDAC1, VDAC2, VDAC3, CALML4, APH1B, MAP2K1, MAP2K2

Small molecules: NO, Fe²⁺, Hydrogen peroxide, AGEs, beta-amyloid protein 40, Superoxide, IP3, PI3P, Cu⁺, Ca²⁺, ONOO-, beta-amyloid protein 42, PIP3

Linked pathways: Induction of apoptosis; Apoptosis; Modulation of gene expression; Oxidative phosphorylation; Calcium signaling pathway; Protein oxidation; Wnt signaling pathway; APP processing; DNA damage; Inflammation; Lipid peroxidation
Diagram labels: Legend; Gene mutated in Alzheimer's; Nonamyloidogenic APP processing; Mitochondiral dysfunction; Amyloidogenic APP processing; Calcium overload; Decreased AB clearance; Fragmentation; Neuron; Axonal transport defects; Microglia; Impaired neuronal insulin signaling; Impairment of autophagy
Notes on components:
- ATG14: SOS1; son of sevenless homolog 1 (Drosophila)
- [Calcium signaling pathway]: Added tentative pathway for now, includeing the role of vitamin D in calcium signalling (in depression).
- Cx I: Mitochondrial respiratory chain complex I
- Cx II: Mitochondrial respiratory chain complex II
- Cx III: Mitochondrial respiratory chain complex III
- Cx IV: Mitochondrial respiratory chain complex IV
- Cx V: Mitochondrial proton-transporting ATP synthase complex
- [APP processing]: APP processing refers to the various ways in which the amyloid precursor protein (APP) is processed in the body.
- GPCR: Expected to mean "G protein-coupled receptors (GPCRs)", which is a family of proteins
- N-RAS: SOS1; son of sevenless homolog 1 (Drosophila)
- KRAS: SOS1; son of sevenless homolog 1 (Drosophila)
- H-RAS: SOS1; son of sevenless homolog 1 (Drosophila)
- RAF1: SOS1; son of sevenless homolog 1 (Drosophila)
- ARAF: SOS1; son of sevenless homolog 1 (Drosophila)
- BRAF: SOS1; son of sevenless homolog 1 (Drosophila)
- DKK1: SOS1; son of sevenless homolog 1 (Drosophila)
- DKK2: SOS1; son of sevenless homolog 1 (Drosophila)
- DKK4: SOS1; son of sevenless homolog 1 (Drosophila)
- MTOR: SOS1; son of sevenless homolog 1 (Drosophila)
- ULK2: SOS1; son of sevenless homolog 1 (Drosophila)
- ULK1 {P at Ser638, P at Ser758}: SOS1; son of sevenless homolog 1 (Drosophila)
- ATG13: SOS1; son of sevenless homolog 1 (Drosophila)
- ATG101: SOS1; son of sevenless homolog 1 (Drosophila)
- RB1CC1: SOS1; son of sevenless homolog 1 (Drosophila)
- BECN1 {P at Ser30}: SOS1; son of sevenless homolog 1 (Drosophila)
- BECN1: SOS1; son of sevenless homolog 1 (Drosophila)
- PIK3R4: SOS1; son of sevenless homolog 1 (Drosophila)
- NRBF2: SOS1; son of sevenless homolog 1 (Drosophila)
- PIK3C3 {P at Ser249}: SOS1; son of sevenless homolog 1 (Drosophila)
- AMBRA1: SOS1; son of sevenless homolog 1 (Drosophila)
- ATG2A: SOS1; son of sevenless homolog 1 (Drosophila)
- ATG2B: SOS1; son of sevenless homolog 1 (Drosophila)
- WIPI1: SOS1; son of sevenless homolog 1 (Drosophila)
- WIPI2: SOS1; son of sevenless homolog 1 (Drosophila)
- PSEN1: SOS1; son of sevenless homolog 1 (Drosophila)
- GSK3B: SOS1; son of sevenless homolog 1 (Drosophila)
- KLC3: SOS1; son of sevenless homolog 1 (Drosophila)
- KIF5A: SOS1; son of sevenless homolog 1 (Drosophila)
- KIF5B: SOS1; son of sevenless homolog 1 (Drosophila)
- KIF5C: SOS1; son of sevenless homolog 1 (Drosophila)
- KLC1: SOS1; son of sevenless homolog 1 (Drosophila)
- KLC2 {P at Ser608}: SOS1; son of sevenless homolog 1 (Drosophila)
- KLC4: SOS1; son of sevenless homolog 1 (Drosophila)
- TUBA1B: SOS1; son of sevenless homolog 1 (Drosophila)
- TUBA3E: SOS1; son of sevenless homolog 1 (Drosophila)
- TUBA3D: SOS1; son of sevenless homolog 1 (Drosophila)
- TUBA8B: SOS1; son of sevenless homolog 1 (Drosophila)
- TUBAL3: SOS1; son of sevenless homolog 1 (Drosophila)
- TUBA3C: SOS1; son of sevenless homolog 1 (Drosophila)
- TUBA1A: SOS1; son of sevenless homolog 1 (Drosophila)
- TUBA1C: SOS1; son of sevenless homolog 1 (Drosophila)
- TUBB3: SOS1; son of sevenless homolog 1 (Drosophila)
- TUBB4A: SOS1; son of sevenless homolog 1 (Drosophila)
- TUBB4B: SOS1; son of sevenless homolog 1 (Drosophila)
- TUBB: SOS1; son of sevenless homolog 1 (Drosophila)
- TUBB8: SOS1; son of sevenless homolog 1 (Drosophila)
- TUBB2B: SOS1; son of sevenless homolog 1 (Drosophila)
- TUBB2A: SOS1; son of sevenless homolog 1 (Drosophila)
- TUBB1: SOS1; son of sevenless homolog 1 (Drosophila)
- TUBB6: SOS1; son of sevenless homolog 1 (Drosophila)
- GSK3B: MOUSE:KG38 MOUSE
Literature for components:
- RAGE: PMID 27313835
- DKK1: PMID 31191253
References:
- Yang Z et al. (2011) MicroRNA hsa-miR-138 inhibits adipogenic differentiation of human adipose tissue-derived mesenchymal stem cells through adenovirus EID-1. Stem Cells Dev. PMID 20486779
- Parihar MS et al. (2004) Alzheimer's disease pathogenesis and therapeutic interventions. J Clin Neurosci. PMID 15177383
- Palomer E et al. (2019) Wnt Signaling Deregulation in the Aging and Alzheimer's Brain. Front Cell Neurosci. PMID 31191253
- Delay C et al. (2012) MicroRNAs in Alzheimer's disease. Neurobiol Dis. PMID 22285895
- Zhou X et al. (2010) Downregulation of miR-21 inhibits EGFR pathway and suppresses the growth of human glioblastoma cells independent of PTEN status. Lab Invest. PMID 20048743
- Ivins KJ et al. (1999) Neuronal apoptosis induced by beta-amyloid is mediated by caspase-8. Neurobiol Dis. PMID 10527810
- Takuma K et al. (2005) Mitochondrial dysfunction, endoplasmic reticulum stress, and apoptosis in Alzheimer's disease. J Pharmacol Sci. PMID 15750290
- Burgos K et al. (2014) Profiles of extracellular miRNA in cerebrospinal fluid and serum from patients with Alzheimer's and Parkinson's diseases correlate with disease status and features of pathology. PLoS One. PMID 24797360
- Lane-Donovan C et al. (2017) ApoE, ApoE Receptors, and the Synapse in Alzheimer's Disease. Trends Endocrinol Metab. PMID 28057414
- Piras S et al. (2016) RAGE Expression and ROS Generation in Neurons: Differentiation versus Damage. Oxid Med Cell Longev. PMID 27313835
- Chan XH et al. (2012) Targeting glioma stem cells by functional inhibition of a prosurvival oncomiR-138 in malignant gliomas. Cell Rep. PMID 22921398
- Shen Y et al. (2006) Distinct destructive signal pathways of neuronal death in Alzheimer's disease. Trends Mol Med. PMID 17055782
- Terao M et al. (2011) Induction of miR-21 by retinoic acid in estrogen receptor-positive breast carcinoma cells: biological correlates and molecular targets. J Biol Chem. PMID 21131358
- Katayama T et al. (2004) Induction of neuronal death by ER stress in Alzheimer's disease. J Chem Neuroanat. PMID 15363492
- Reese LC et al. (2008) Selective induction of calcineurin activity and signaling by oligomeric amyloid beta. Aging Cell. PMID 18782350
- Avila J (2006) Tau phosphorylation and aggregation in Alzheimer's disease pathology. FEBS Lett. PMID 16529745
- Dickson DW (2004) Apoptotic mechanisms in Alzheimer neurofibrillary degeneration: cause or effect? J Clin Invest. PMID 15232608
- Hauptmann S et al. (2006) Mitochondrial dysfunction in sporadic and genetic Alzheimer's disease. Exp Gerontol. PMID 16677790
- Tian S et al. (2010) MicroRNA-1285 inhibits the expression of p53 by directly targeting its 3' untranslated region. Biochem Biophys Res Commun. PMID 20417621
- Wasser CR et al. (2017) Reelin: Neurodevelopmental Architect and Homeostatic Regulator of Excitatory Synapses. J Biol Chem. PMID 27994051
- Mattson MP (2004) Pathways towards and away from Alzheimer's disease. Nature. PMID 15295589
- Bojarski L et al. (2008) Calcium dysregulation in Alzheimer's disease. Neurochem Int. PMID 18035450
- Hébert SS et al. (2008) Loss of microRNA cluster miR-29a/b-1 in sporadic Alzheimer's disease correlates with increased BACE1/beta-secretase expression. Proc Natl Acad Sci U S A. PMID 18434550
- Cowburn RF et al. (2007) Presenilin-mediated signal transduction. Physiol Behav. PMID 17568632
- Papagiannakopoulos T et al. (2008) MicroRNA-21 targets a network of key tumor-suppressive pathways in glioblastoma cells. Cancer Res. PMID 18829576
- Small DH et al. (2001) Alzheimer's disease and Abeta toxicity: from top to bottom. Nat Rev Neurosci. PMID 11484003
- Hölscher C (1998) Possible causes of Alzheimer's disease: amyloid fragments, free radicals, and calcium homeostasis. Neurobiol Dis. PMID 9848086
- Lee MS et al. (2000) Neurotoxicity induces cleavage of p35 to p25 by calpain. Nature. PMID 10830966
- Bezprozvanny I et al. (2008) Neuronal calcium mishandling and the pathogenesis of Alzheimer's disease. Trends Neurosci. PMID 18675468
- Grimson A et al. (2007) MicroRNA targeting specificity in mammals: determinants beyond seed pairing. Mol Cell. PMID 17612493
- Vargas LM et al. (2018) Amyloid-β oligomers synaptotoxicity: The emerging role of EphA4/c-Abl signaling in Alzheimer's disease. Biochim Biophys Acta Mol Basis Dis. PMID 29378302
- Gandy S (2005) The role of cerebral amyloid beta accumulation in common forms of Alzheimer disease. J Clin Invest. PMID 15864339
- Popugaeva E et al. (2018) Dysregulation of Intracellular Calcium Signaling in Alzheimer's Disease. Antioxid Redox Signal. PMID 29890840
- Wu H et al. (2013) Regulation of microtubule-associated protein tau (MAPT) by miR-34c-5p determines the chemosensitivity of gastric cancer to paclitaxel. Cancer Chemother Pharmacol. PMID 23423488
- Vallée A et al. (2016) Alzheimer Disease: Crosstalk between the Canonical Wnt/Beta-Catenin Pathway and PPARs Alpha and Gamma. Front Neurosci. PMID 27807401
- Sushma et al. (2019) Role of GPCR signaling and calcium dysregulation in Alzheimer's disease. Mol Cell Neurosci. PMID 31655116
- Strickland MR et al. (2019) Dr. Jekyll and Mr. Hyde: ApoE explains opposing effects of neuronal LRP1. J Clin Invest. PMID 30741722
- Abdelmohsen K et al. (2010) miR-375 inhibits differentiation of neurites by lowering HuD levels. Mol Cell Biol. PMID 20584986